# Monobactam biosynthesis - Peterkaempfera bronchialis
KEGG pathway stri00261
Organism: Peterkaempfera bronchialis (Prokaryotes > Bacteria > Actinomycetota > Peterkaempfera)
Derived from the reference map by orthology, which does not show that the pathway is active here.
Class: Metabolism > Biosynthesis of other secondary metabolites

Monobactams are beta-lactam antibiotics containing a monocyclic beta-lactam nucleus, which is structurally different from penicillin and cephalosporin core structures with another fused ring. This diagram shows biosynthesis of nocardicin A, a naturally occurring monobactam, via the pentapeptide formed by condensation of L-4-hydroxyphenylglycine (L-pHPG), L-arginine and L-serine. Other naturally occurring monobactams are also shown but the biosynthetic pathway is not yet fully characterized. Sulfazecin and other 3-aminomonobactamic acid derivatives are derived from serine or threonine, and tabtoxinine-beta-lactam is a phytotoxin. Aztreonam, a synthetic monobactam originally isolated as SQ 26,180 from Chromobacterium violaceum, is the first clinically used monobactam.

Reactions
* L-4-Hydroxyphenylglycine + L-Arginine + L-Serine => Nocardicin G. 5 ATP + 3 L-4-Hydroxyphenylglycine + L-Arginine + L-Serine + H2O <=> 5 AMP + 5 Diphosphate + Nocardicin G + L-4-Hydroxyphenylglycyl-L-arginine (R10880). Catalysed by MbtH protein: C7M71_025160, C7M71_026765.
* L-Aspartate => 4-Phospho-L-aspartate. ATP + L-Aspartate <=> ADP + 4-Phospho-L-aspartate (R00480, EC 2.7.2.4). Catalysed by aspartate kinase: C7M71_016575.
* Sulfate => Adenylyl sulfate. ATP + Sulfate <=> Diphosphate + Adenylyl sulfate (R00529, EC 2.7.7.4). Catalysed by sulfate adenylyltransferase subunit 1: C7M71_005610; sulfate adenylyltransferase subunit 2: C7M71_005605.
* Pyruvate + L-Aspartate 4-semialdehyde => (2S,4S)-4-Hydroxy-2,3,4,5-tetrahydrodipicolinate. L-Aspartate 4-semialdehyde + Pyruvate <=> (2S,4S)-4-Hydroxy-2,3,4,5-tetrahydrodipicolinate + H2O (R10147, EC 4.3.3.7). Catalysed by 4-hydroxy-tetrahydrodipicolinate synthase: dapA (C7M71_022055).
* (2S,4S)-4-Hydroxy-2,3,4,5-tetrahydrodipicolinate => 2,3,4,5-Tetrahydrodipicolinate. 2,3,4,5-Tetrahydrodipicolinate + NAD+ + H2O <=> (2S,4S)-4-Hydroxy-2,3,4,5-tetrahydrodipicolinate + NADH + H+ (R04198, EC 1.17.1.8). Catalysed by 4-hydroxy-tetrahydrodipicolinate reductase: C7M71_022035.
* (2S,4S)-4-Hydroxy-2,3,4,5-tetrahydrodipicolinate => 2,3,4,5-Tetrahydrodipicolinate. 2,3,4,5-Tetrahydrodipicolinate + NADP+ + H2O <=> (2S,4S)-4-Hydroxy-2,3,4,5-tetrahydrodipicolinate + NADPH + H+ (R04199, EC 1.17.1.8). Catalysed by 4-hydroxy-tetrahydrodipicolinate reductase: C7M71_022035.

Other genes on the map
* C7M71_016580: aspartate-semialdehyde dehydrogenase [K00133; EC 1.2.1.11]
